Organism: Carpinus fangiana
Source: MapMan bin assignment (PLAZA 5.0)

Genes assigned to this bin (1):
- Cfa013840

MapMan bin: Protein modification > glycosylation > N-linked glycosylation > complex N-glycan maturation > alpha-1,4-fucosyltransferase
Identifier: 18.1.1.6.10
Parent bin: Protein modification > glycosylation > N-linked glycosylation > complex N-glycan maturation
